Organism: Streptomyces violaceus subsp. violarus. Proteins placed by automatic annotation (unreviewed entries).

Sub-pathway: L-cysteine from L-homocysteine and L-serine
Step 1 of 2: cystathionine beta-synthase (EC 4.2.1.22). Genes: FHS41_006869 (A0A7W5F4Z1)
  L-homocysteine + L-serine = L,L-cystathionine + H2O [RHEA:10112]

Pathway: L-cysteine biosynthesis (amino-acid biosynthesis) in Streptomyces violaceus subsp. violarus.
